A KEGG organism pathway
Organism: Kaistia sp. 32K (Prokaryotes > Bacteria > Alphaproteobacteria > Kaistia)
Genes are placed on KEGG's reference pathway by orthology. The organism may not use every step.

Genes:
  rfe (K32_21120): undecaprenyl-phosphate alpha-N-acetylglucosaminyl 1-phosphate transferase [K02851; EC 2.7.8.33, 2.7.8.35]
  K32_28200: serine acetyltransferase [K00640; EC 2.3.1.30]
  K32_00570: hypothetical protein [K16566]
  K32_10490: exopolysaccharide biosynthesis protein [K16566]

The pathway described above: Exopolysaccharide biosynthesis - Kaistia sp. 32K
KEGG pathway kai00543
Class: Metabolism > Glycan biosynthesis and metabolism
